(S)-3-hydroxy-3-methylglutaryl-CoA degradation in Chloebia gouldiae

Class: Metabolic intermediate metabolism. Proteins placed by automatic annotation (unreviewed entries).

Sub-pathway: acetoacetate from (S)-3-hydroxy-3-methylglutaryl-CoA
Step 1 of 1: hydroxymethylglutaryl-CoA lyase (EC 4.1.3.4). Genes: DV515_00000785 (A0A3L8SZS0)
  (3S)-3-hydroxy-3-methylglutaryl-CoA = acetoacetate + acetyl-CoA [RHEA:24404]
